MapMan bin: Cell cycle organisation > DNA replication > preinitiation > MCM replicative DNA helicase complex > component MCM5
Species: Capsicum annuum
Database: MapMan bin assignment (PLAZA 5.0)
Identifier: 13.2.1.2.4
Parent bin: Cell cycle organisation > DNA replication > preinitiation > MCM replicative DNA helicase complex

Genes assigned to this bin (1):
- CAN.G520.36
